Organism: Megasphaera vaginalis (ex Srinivasan et al. 2021). Proteins placed by automatic annotation (unreviewed entries).

Member: acyl phosphate:glycerol-3-phosphate acyltransferase (EC 2.3.1.275). Genes: plsY (HMPREF1250_0793, U7UFP7)
  an acyl phosphate + sn-glycerol 3-phosphate = a 1-acyl-sn-glycero-3-phosphate + phosphate [RHEA:34075]
Member: phosphate acyltransferase (EC 2.3.1.274). Genes: plsX (HMPREF1250_0734, U7UM96)
  a fatty acyl-[ACP] + phosphate = an acyl phosphate + holo-[ACP] [RHEA:42292]

Pathway: phospholipid metabolism (lipid metabolism) in Megasphaera vaginalis (ex Srinivasan et al. 2021).
